One subsystem of 157792.3 (emmamglass/ProbioticsAndWomensHealth), a genome-scale metabolic model of Halopseudomonas xiamenensis: 3 reactions and 4 genes.
The model file names no subsystems; reactions are grouped by the subsystem or pathway that their identifiers have in BiGG, VMH, KEGG or MetaCyc, so a group may be only a fragment of its pathway.
Identifiers like strd:NI25_23140 are KEGG genes, often of other species, which seem to stand in for this genome's matching genes.

reaction | equation | compartment | EC | gene rule | PMID
Succinyl-CoA:citramalate CoA-transferase | S-Citramalate + Succinyl-CoA <-> L-Citramalyl-CoA + Succinate | cytosol | 2.8.3.7 | strd:NI25_23140 or goq:ACH46_00580 | -
Succinyl-CoA:citramalate CoA-transferase | Itaconate + Succinyl-CoA <-> Itaconyl-CoA + Succinate | cytosol | 2.8.3.20, 2.8.3.7 | strd:NI25_23140 or goq:ACH46_00580 | -
Itaconate--CoA ligase (ADP-forming) | ATP + CoA + Itaconate <-> ADP + Phosphate + Itaconyl-CoA | cytosol | 6.2.1.5 | psv:PVLB_16275 or pae:PA1588 | -

Genes: strd:NI25_23140, goq:ACH46_00580, psv:PVLB_16275, pae:PA1588

Subsystem: C5-Branched dibasic acid metabolism